Organism: Pectobacterium atrosepticum SCRI1043. Proteins placed by automatic annotation (unreviewed entries).

Sub-pathway: N(2)-acetyl-L-ornithine from L-glutamate
Step 4 of 4: acetylornithine transaminase (EC 2.6.1.11); succinyldiaminopimelate transaminase (EC 2.6.1.17). Genes: argD (ECA4065, Q6CZT6)
  N(2)-acetyl-L-ornithine + 2-oxoglutarate = N-acetyl-L-glutamate 5-semialdehyde + L-glutamate [RHEA:18049]
  N-succinyl-(2S,6S)-2,6-diaminopimelate + 2-oxoglutarate = (S)-2-succinylamino-6-oxoheptanedioate + L-glutamate [RHEA:11960]

Sub-pathway: carbamoyl phosphate from bicarbonate
Step 1 of 1: carbamoyl-phosphate synthase (glutamine-hydrolyzing) (EC 6.3.5.5); carbamoyl-phosphate synthase (ammonia) (EC 6.3.4.16). Genes: carB (ECA3870, Q6D0C9)
  hydrogencarbonate + L-glutamine + 2 ATP + H2O = carbamoyl phosphate + L-glutamate + 2 ADP + phosphate + 2 H(+) [RHEA:18633]
  hydrogencarbonate + NH4(+) + 2 ATP = carbamoyl phosphate + 2 ADP + phosphate + 2 H(+) [RHEA:18029]

Pathway: L-arginine biosynthesis (amino-acid biosynthesis) in Pectobacterium atrosepticum SCRI1043.
